FAD biosynthesis in Spongiactinospora gelatinilytica

Class: Cofactor biosynthesis. Proteins placed by automatic annotation (unreviewed entries).

Sub-pathway: FAD from FMN
Step 1 of 1: FAD synthase (EC 2.7.7.2); riboflavin kinase (EC 2.7.1.26). Genes: C1I98_00635 (A0A2W2IF49)
  FMN + ATP + H(+) = FAD + diphosphate [RHEA:17237]
  riboflavin + ATP = FMN + ADP + H(+) [RHEA:14357]
